Peptidoglycan biosynthesis in Geodermatophilus obscurus

Class: Cell wall biogenesis. Proteins placed by automatic annotation (unreviewed entries).

Member: D-alanine--D-alanine ligase (EC 6.3.2.4). Genes: ddl (SAMN05660359_02559, A0A1I5G537), ddl (SAMN05660359_02960, A0A1I5GNA7)
  2 D-alanine + ATP = D-alanyl-D-alanine + ADP + phosphate + H(+) [RHEA:11224]
Member: UDP-N-acetylmuramate dehydrogenase (EC 1.3.1.98). Genes: murB (SAMN05660359_01827, A0A1I5F389)
  UDP-N-acetyl-alpha-D-muramate + NADP(+) = UDP-N-acetyl-3-O-(1-carboxyvinyl)-alpha-D-glucosamine + NADPH + H(+) [RHEA:12248]
Member: UDP-N-acetylmuramoyl-L-alanine--D-glutamate ligase (EC 6.3.2.9); UDP-N-acetylmuramoyl-L-alanine--L-glutamate ligase (EC 6.3.2.53). Genes: murD2 (SAMN05660359_01815, A0A1I5F2H8)
  UDP-N-acetyl-alpha-D-muramoyl-L-alanine + D-glutamate + ATP = UDP-N-acetyl-alpha-D-muramoyl-L-alanyl-D-glutamate + ADP + phosphate + H(+) [RHEA:16429]
  UDP-N-acetyl-alpha-D-muramoyl-L-alanine + L-glutamate + ATP = UDP-N-acetyl-alpha-D-muramoyl-L-alanyl-L-glutamate + ADP + phosphate + H(+) [RHEA:58816]
Member: UDP-N-acetylglucosamine 1-carboxyvinyltransferase (EC 2.5.1.7). Genes: murA (SAMN05660359_03053, A0A1I5GRF4)
  phosphoenolpyruvate + UDP-N-acetyl-alpha-D-glucosamine = UDP-N-acetyl-3-O-(1-carboxyvinyl)-alpha-D-glucosamine + phosphate [RHEA:18681]
Member: UDP-N-acetylmuramate--L-alanine ligase (EC 6.3.2.8). Genes: murC (SAMN05660359_02520, A0A1I5FY81)
  UDP-N-acetyl-alpha-D-muramate + L-alanine + ATP = UDP-N-acetyl-alpha-D-muramoyl-L-alanine + ADP + phosphate + H(+) [RHEA:23372]
Member: UDP-N-acetylmuramoyl-L-alanyl-D-glutamate--2,6-diaminopimelate ligase (EC 6.3.2.13). Genes: murE (SAMN05660359_02515, A0A1I5FYJ0)
  UDP-N-acetyl-alpha-D-muramoyl-L-alanyl-D-glutamate + meso-2,6-diaminopimelate + ATP = UDP-N-acetyl-alpha-D-muramoyl-L-alanyl-gamma-D-glutamyl-meso-2,6-diaminopimelate + ADP + phosphate + H(+) [RHEA:23676]
Member: UDP-N-acetylmuramoyl-tripeptide--D-alanyl-D-alanine ligase (EC 6.3.2.10). Genes: murF (SAMN05660359_02516, A0A1I5FYI9)
  D-alanyl-D-alanine + UDP-N-acetyl-alpha-D-muramoyl-L-alanyl-gamma-D-glutamyl-meso-2,6-diaminopimelate + ATP = UDP-N-acetyl-alpha-D-muramoyl-L-alanyl-gamma-D-glutamyl-meso-2,6-diaminopimeloyl-D-alanyl-D-alanine + ADP + phosphate + H(+) [RHEA:28374]
Member: phospho-N-acetylmuramoyl-pentapeptide-transferase (EC 2.7.8.13). Genes: mraY (SAMN05660359_02517, A0A1I5FY35)
  UDP-N-acetyl-alpha-D-muramoyl-L-alanyl-gamma-D-glutamyl-meso-2,6-diaminopimeloyl-D-alanyl-D-alanine + di-trans,octa-cis-undecaprenyl phosphate = di-trans,octa-cis-undecaprenyl diphospho-N-acetyl-alpha-D-muramoyl-L-alanyl-D-glutamyl-meso-2,6-diaminopimeloyl-D-alanyl-D-alanine + UMP [RHEA:28386]
Member: undecaprenyldiphospho-muramoylpentapeptide beta-N-acetylglucosaminyltransferase (EC 2.4.1.227). Genes: murG (SAMN05660359_02519, A0A1I5FY19)
  di-trans,octa-cis-undecaprenyl diphospho-N-acetyl-alpha-D-muramoyl-L-alanyl-D-glutamyl-meso-2,6-diaminopimeloyl-D-alanyl-D-alanine + UDP-N-acetyl-alpha-D-glucosamine = di-trans,octa-cis-undecaprenyl diphospho-[N-acetyl-alpha-D-glucosaminyl-(1->4)]-N-acetyl-alpha-D-muramoyl-L-alanyl-D-glutamyl-meso-2,6-diaminopimeloyl-D-alanyl-D-alanine + UDP + H(+) [RHEA:31227]
Member: UDP-N-acetyl-alpha-D-muramoyl-L-alanyl-L-glutamate epimerase (EC 5.1.1.23). Genes: murL (SAMN05660359_01816, A0A1I5F2K8)
  UDP-N-acetyl-alpha-D-muramoyl-L-alanyl-L-glutamate + ATP + H2O = UDP-N-acetyl-alpha-D-muramoyl-L-alanyl-D-glutamate + AMP + diphosphate + H(+) [RHEA:58812]
Other members. Genes: murE (SAMN05660359_01482, A0A1I5EIK2), SAMN05660359_04013 (A0A1I5HSJ1)
